Organism: Casimicrobium huifangae SJ-1, genome GCF_009746125.1 (Betaproteobacteria); 5 of 9 orthologous groups of one pathway present.

- PncB, Nicotinate phosphoribosyltransferase (COG1488; EC 6.3.4.21): FKL89_RS11915 (WP_156864679.1, 387 aa)
  5-phospho-alpha-D-ribose 1-diphosphate + nicotinate + ATP + H2O = nicotinate beta-D-ribonucleotide + ADP + phosphate + diphosphate
- NadD, Nicotinate mononucleotide adenylyltransferase (COG1057; EC 2.7.7.18): FKL89_RS19885 (WP_238363441.1, 240 aa)
  nicotinate beta-D-ribonucleotide + ATP + H(+) = deamido-NAD(+) + diphosphate
- NadE, NAD+ synthase (COG0171; EC 6.3.1.5): FKL89_RS09290 (WP_156862487.1, 533 aa)
  deamido-NAD(+) + NH4(+) + ATP = AMP + diphosphate + NAD(+) + H(+)
- PncC, Nicotinamide mononucleotide deamidase (COG1546; EC 3.5.1.42): FKL89_RS06260 (WP_156861945.1, 182 aa)
  beta-nicotinamide D-ribonucleotide + H2O = nicotinate beta-D-ribonucleotide + NH4(+)
- NadR3, Ribosylnicotinamide kinase (COG3172; EC 2.7.1.22): FKL89_RS13725 (WP_156863348.1, 184 aa)
  beta-nicotinamide D-riboside + ATP = beta-nicotinamide D-ribonucleotide + ADP + H(+)
Not found in this genome: NadB (COG0029), NadA (COG0379), NadC (COG0157), NadR (COG1056)

Pathway or system: NAD biosynthesis.
